Oxidative Phosphorylation in Metallosphaera sedula DSM 5348
Subsystem of KBase model GCF_000016605.1, a genome-scale metabolic model of Metallosphaera sedula DSM 5348. It holds 12 reactions and 28 genes.
The model file names no subsystems; reactions are grouped by the subsystem or pathway that their identifiers have in BiGG, VMH, KEGG or MetaCyc, so a group may be only a fragment of its pathway.

reaction | equation | compartment | EC | gene rule | PMID
hydrogenase (ubiquinone-8: 2 protons) | 2 H+ [cytosol] + H2 [cytosol] + Ubiquinone-8 [cytosol] -> 2 H+ [extracellular space] + Ubiquinol-8 [cytosol] | several | 1.18.99.1 | (MSED_RS04800 and MSED_RS04695 and MSED_RS04700 and MSED_RS04680) or (MSED_RS07255 and MSED_RS07245 and MSED_RS07250 and MSED_RS07240) | -
succinate dehyrdogenase | FADH2 + Ubiquinone-8 -> FAD + H+ + Ubiquinol-8 | cytosol | - | (MSED_RS05645 and MSED_RS05630 and MSED_RS03445 and MSED_RS03440) or MSED_RS05640 or MSED_RS03430 | -
quinone reductase | NADH + H+ + 2-Demethylmenaquinone 8 -> NAD + 2-Demethylmenaquinol 8 | cytosol | 1.6.5.2, 1.6.5.3 | MSED_RS07655 and MSED_RS07855 | -
NADH dehydrogenase (demethylmenaquinone-8 & 2.8 protons) | NADH [cytosol] + 3.8 H+ [cytosol] + 2-Demethylmenaquinone 8 [cytosol] <-> NAD [cytosol] + 2.8 H+ [extracellular space] + 2-Demethylmenaquinol 8 [cytosol] | several | 1.6.5.3 | MSED_RS02135 and MSED_RS10650 | -
formate dehydrogenase (quinone-8: 2 protons) | Formate [cytosol] + 3 H+ [cytosol] + Ubiquinone-8 [cytosol] -> CO2 [cytosol] + 2 H+ [extracellular space] + Ubiquinol-8 [cytosol] | several | 1.2.2.1 | fdhF | -
Nitrate reductase (Ubiquinol-8) | 2 H+ [cytosol] + Nitrate [cytosol] + Ubiquinol-8 [cytosol] -> H2O [cytosol] + 2 H+ [extracellular space] + Nitrite [cytosol] + Ubiquinone-8 [cytosol] | several | 1.7.99.4 | MSED_RS04490 or cbsA | -
Nitrate reductase (Menaquinol-8) | 2 H+ [cytosol] + Nitrate [cytosol] + Menaquinol 8 [cytosol] <-> H2O [cytosol] + 2 H+ [extracellular space] + Nitrite [cytosol] + Menaquinone 8 [cytosol] | several | - | MSED_RS04490 or cbsA | -
NADH dehydrogenase (menaquinone-8 & 0 protons) | NADH + H+ + Menaquinone 8 -> NAD + Menaquinol 8 | cytosol | 1.6.5.3 | MSED_RS07655 and MSED_RS07855 | -
cytochrome oxidase bd (menaquinol-8: 2 protons) | 0.5 O2 [cytosol] + 2 H+ [cytosol] + Menaquinol 8 [cytosol] -> H2O [cytosol] + 2 H+ [extracellular space] + Menaquinone 8 [cytosol] | several | - | (MSED_RS01665 and soxC and soxC) or (MSED_RS06045 and soxL2 and MSED_RS01670 and MSED_RS01490) or MSED_RS05640 or MSED_RS03435 | -
NADH dehydrogenase (menaquinone-8 & 2 protons) | NADH [cytosol] + 3 H+ [cytosol] + Menaquinone 8 [cytosol] -> NAD [cytosol] + 2 H+ [extracellular space] + Menaquinol 8 [cytosol] | several | 1.6.5.3 | MSED_RS02135 and MSED_RS10650 | -
Hydrogenase (menaquinone8: 2 protons) | 2 H+ [cytosol] + H2 [cytosol] + Menaquinone 8 [cytosol] -> 2 H+ [extracellular space] + Menaquinol 8 [cytosol] | several | 1.18.99.1 | MSED_RS04800 and MSED_RS04695 and MSED_RS04700 and MSED_RS04680 | -
Hydrogenase (Demethylmenaquinone-8: 2 protons) | 2 H+ [cytosol] + H2 [cytosol] + 2-Demethylmenaquinone 8 [cytosol] -> 2 H+ [extracellular space] + 2-Demethylmenaquinol 8 [cytosol] | several | 1.18.99.1 | MSED_RS04700 and MSED_RS04695 and MSED_RS04800 and MSED_RS04680 | -

Genes: MSED_RS04800, MSED_RS04695, MSED_RS04700, MSED_RS04680, MSED_RS07255, MSED_RS07245, MSED_RS07250, MSED_RS07240, MSED_RS05645, MSED_RS05630, MSED_RS03445, MSED_RS03440, MSED_RS05640, MSED_RS03430, MSED_RS07655, MSED_RS07855, MSED_RS02135, MSED_RS10650, fdhF, MSED_RS04490, cbsA, MSED_RS01665, soxC, MSED_RS06045, soxL2, MSED_RS01670, MSED_RS01490, MSED_RS03435